Organism: Bradyrhizobium lablabi. Proteins placed by automatic annotation (unreviewed entries).

Sub-pathway: acetyl-CoA from acetate
Step 1 of 2: acetate kinase (EC 2.7.2.1). Genes: ackA (CQ14_31855, A0A0R3NDB5), ackA (SAMN05444159_4346, A0A1M6VTJ7)
  acetate + ATP = acetyl phosphate + ADP [RHEA:11352]

Pathway: acetyl-CoA biosynthesis (metabolic intermediate biosynthesis) in Bradyrhizobium lablabi.
